EMBL GEMs Belnapia moabensis DSM 16746: genome-scale metabolic model of Belnapia moabensis DSM 16746
Built automatically with CarveMe from the RefSeq genome (Machado et al. 2018, PMID 30192979).

The model has 1790 reactions, 1305 metabolites and 993 genes. Metabolites by compartment: cytosol 907, periplasm 223, extracellular space 175.
The model file names no subsystems; reactions are grouped by the subsystem or pathway that their identifiers have in BiGG, VMH, KEGG or MetaCyc, so a group may be only a fragment of its pathway.

Subsystems (reactions, genes):
- Exchange and demand reactions: 175, 0
- Transport, Inner Membrane: 154, 112
- Cofactor and Prosthetic Group Biosynthesis: 125, 110
- Glycerophospholipid metabolism: 121, 22
- Cell Envelope Biosynthesis: 121, 54
- Alternate Carbon Metabolism: 104, 104
- Transport, Outer Membrane Porin: 96, 7
- Nucleotide Salvage Pathway: 84, 57
- Transport: 60, 70
- Membrane Lipid Metabolism: 55, 37
- Inorganic Ion Transport and Metabolism: 42, 31
- Arginine and proline metabolism: 38, 36
- Lipopolysaccharide Biosynthesis / Recycling: 34, 23
- Murein Recycling: 26, 24
- Transport, extracellular: 23, 13
- Glycolysis / Gluconeogenesis: 22, 27
- Transport, Outer Membrane: 20, 8
- Purine and Pyrimidine Biosynthesis: 20, 23
- Valine, leucine, and isoleucine metabolism: 19, 25
- Tyrosine, Tryptophan, and Phenylalanine Metabolism: 19, 24
- Oxidative Phosphorylation: 19, 29
- Lysine metabolism: 16, 8
- Histidine metabolism: 16, 19
- Aromatic Compounds Degradation, B Ketoadipate pathway: 15, 14
- PHAs Metabolism: 14, 1
- Cysteine Metabolism: 13, 22
- Threonine and Lysine Metabolism: 13, 22
- Folate Metabolism: 12, 11
- Membrane Metabolism: 12, 1
- Pyruvate metabolism: 11, 12
- Methionine Metabolism: 11, 11
- Carbohydrates and related molecules: 11, 7
- Pentose phosphate pathway: 11, 8
- Murein Biosynthesis: 11, 8
- Reactions with no subsystem: 10, 9
- Nitrogen metabolism: 10, 12
- Glycine and Serine Metabolism: 10, 18
- Citric Acid Cycle: 9, 13
- Alanine and Aspartate Metabolism: 9, 13
- 4 hydroxyphenylacetate catabolism: 7, 7
- Tyrosine metabolism: 7, 7
- Aromatic Compound degradation: 7, 6
- Anaplerotic Reactions: 7, 8
- Vitamins and Cofactor Biosynthesis: 6, 4
- Lipids: 5, 4
- Methylglyoxal Metabolism: 5, 9
- Amino acids and related molecules: 5, 5
- Putative Transporters: 5, 3
- Valine, leucine and isoleucine degradation: 4, 4
- Phosphate and sulfur: 4, 2
- Central Metabolism: 4, 6
- Glutamate metabolism: 4, 5
- NAD Metabolism: 4, 2
- Glycolysis: 3, 2
- Aromatic Acid Breakdown: 3, 4
- Fatty Acid Degradation: 3, 5
- Propanoate metabolism: 3, 3
- Butanoate metabolism: 3, 4
- Nucleotides and nucleic acids: 3, 4
- Lysine biosynthesis: 3, 2
- Nucleotide Metabolism: 3, 3
- TCA cycle: 3, 3
- Glycerolipid metabolism: 3, 4
- Sulfur metabolism: 3, 3
- Other Amino Acid Metabolism: 3, 7
- Pyrimidine metabolism: 3, 2
- Folate biosynthesis: 3, 1
- Fatty acid activation: 3, 5
- Membrane bioenergetics: 3, 2
- Glyoxylate and dicarboxylate metabolism: 3, 6
- Glycine, serine, alanine, and threonine metabolism: 3, 3
- Pentose and glucuronate interconversions: 3, 3
- Nucleotides: 2, 3
- Amino Acid Metabolism: 2, 3
- Redox Metabolism: 2, 2
- Glycine, serine and threonine metabolism: 2, 2
- Alternate Carbon and Nitrogen source, Amines and Polyamines Metabolism: 2, 2
- Transport, ABC system: 2, 8
- Purine metabolism: 2, 0
- Secondary transporters: 2, 1
- Pyrimidine catabolism: 2, 1
- Riboflavin metabolism: 2, 2
- Glyoxylate Metabolism: 2, 5
- Glutathione metabolism: 2, 3
- Mannitol Metabolism: 2, 1
- Biomass and maintenance functions: 2, 4
- Respiration: 2, 2
- Xylan Metabolism: 2, 1
- Ubiquinone and other terpenoid-quinone biosynthesis: 1, 0
- Benzoate degradation: 1, 2
- Aminosugars metabolism: 1, 0
- Carbohydrate Metabolism: 1, 0
- Coenzymes and prosthetic groups: 1, 1
- Purine metabolism (De novo): 1, 2
- IMP Biosynthesis: 1, 2
- Stickland Reaction: 1, 1
- 1 2 Propanediol Catabolism: 1, 1
- Ubiquinone Biosynthesis: 1, 1
- Cellulose Metabolism: 1, 0
- Fatty Acid Metabolism: 1, 0
- Fatty acid synthesis: 1, 0
- Methane metabolism: 1, 2
- One carbon pool by folate: 1, 0
- Calvin cycle/Pentose phosphate pathway: 1, 1
- Citrate cycle (TCA cycle): 1, 1
- Channel-type facilitator: 1, 4
- Starch and sucrose metabolism: 1, 1
- Polyprenyl Metabolism: 1, 1
- Inositol phosphate metabolism: 1, 3
- Other: 1, 0
- Nitrite metabolism: 1, 1
- Vitamin B6 metabolism: 1, 2
- Alternate Carbon source: 1, 0
- Fructose and mannose metabolism: 1, 1
- Alanine, aspartate and glutamate metabolism: 1, 1
- Oxidoreduction of electron transfer metabolites: 1, 1
- SUCC transport: 1, 1
- SUC transport: 1, 0
- Cofactor and Prosthetic Group Metabolism: 1, 3
- ATP-driven transport: 1, 5
- Thiamine metabolism: 1, 1
- Tryptophan metabolism: 1, 2
- Aminosugar metabolism: 1, 1
- UREA CYCLE: 1, 7

Biomass reaction Biomass reaction: 0.000215957 10-Formyltetrahydrofolate + 0.497466 L-Alanine + 0.000215957 S-Adenosyl-L-methionine + 0.286451 L-Arginine + 0.233442 L-Asparagine + 0.233442 L-Aspartate + 52.4155 ATP + 0.00504062 Calcium + 0.00504062 Chloride + 0.000557809 Coenzyme A + 9.68419e-05 Co2+ + 0.129292 CTP + 0.000686609 Cu2+ + 0.0886878 L-Cysteine + 0.0253397 DATP + 0.0261638 DCTP + 0.0261638 DGTP + 0.0253397 DTTP + 0.000215957 Flavin adenine dinucleotide oxidized + 0.00650293 Fe2+ + 0.00756142 Fe3+ + 0.254849 L-Glutamine + 0.254849 L-Glutamate + 0.59329 Glycine + 0.208303 GTP + 47.0666 H2O + 0.0917461 L-Histidine + 0.281354 L-Isoleucine + 0.189029 Potassium + 0.436303 L-Leucine + 0.332324 L-Lysine + 0.148832 L-Methionine + 0.00840103 Magnesium + 0.000215957 5,10-Methylenetetrahydrofolate + 0.000669178 Mn2+ + 9.68419e-05 Menaquinol 8 + 0.00177318 Nicotinamide adenine dinucleotide + 0.000432883 Nicotinamide adenine dinucleotide phosphate + 0.179414 L-Phenylalanine + 0.214074 L-Proline + 0.000215957 Pyridoxal 5'-phosphate + 0.000215957 Riboflavin + 0.208977 L-Serine + 0.004201 Sulfate + 0.000215957 5,6,7,8-Tetrahydrofolate + 0.000215957 Thiamine diphosphate + 0.245675 L-Threonine + 0.0550478 L-Tryptophan + 0.133541 L-Tyrosine + 0.0968419 Undecaprenyl-diphospho-N-acetylmuramoyl-(N-acetylglucosamine)-L-ala-D-glu-meso-2,6-diaminopimeloyl-D-ala-D-ala + 0.139553 UTP + 0.409798 L-Valine + 0.000330231 Zinc => 52.2462 ADP + 52.2462 H+ + 52.242 Phosphate + 0.749462 Diphosphate